# Protein modification > phosphorylation > TKL protein kinase superfamily

Organism: Carica papaya
Source: MapMan bin assignment (PLAZA 5.0)

Protein modification > phosphorylation > TKL protein kinase superfamily > protein kinase (LRR-I) (5):
Cpa.g.sc114.54, Cpa.g.sc14.245, Cpa.g.sc8.151, Cpa.g.sc86.14, Cpa.g.sc97.92

Protein modification > phosphorylation > TKL protein kinase superfamily > LRR-X protein kinase families (10):
- Cpa.g.c30789.1
- Cpa.g.sc229.12
- Cpa.g.sc2.62
- Cpa.g.sc72.20
- Cpa.g.sc107.30
- Cpa.g.sc2.117
- Cpa.g.sc92.45
- Cpa.g.sc12.56
- Cpa.g.sc5.313
- Cpa.g.sc49.85

Protein modification > phosphorylation > TKL protein kinase superfamily > protein kinase (LRR-XI) (21):
- Cpa.g.sc51.8
- Cpa.g.sc87.30
- Cpa.g.sc13.290
- Cpa.g.sc78.19
- Cpa.g.sc26.309
- Cpa.g.sc30.81
- Cpa.g.sc8.186
- Cpa.g.sc92.1
- Cpa.g.sc12.102
- Cpa.g.sc160.7
- Cpa.g.sc59.80
- Cpa.g.sc30.63
- Cpa.g.sc129.40
- Cpa.g.sc229.9
- Cpa.g.sc177.22
- Cpa.g.sc59.90
- Cpa.g.sc153.18
- Cpa.g.sc20.68
- Cpa.g.sc26.113
- Cpa.g.sc46.97
- Cpa.g.sc49.49

Protein modification > phosphorylation > TKL protein kinase superfamily > protein kinase (LRR-XII) (11):
Cpa.g.sc112.36, Cpa.g.sc165.51, Cpa.g.sc165.52, Cpa.g.sc19.169, Cpa.g.sc19.192, Cpa.g.sc3.332, Cpa.g.sc386.6, Cpa.g.sc42.48, Cpa.g.sc46.193, Cpa.g.sc596.1, Cpa.g.sc7.107

Protein modification > phosphorylation > TKL protein kinase superfamily > LRR-XIII protein kinase families (4):
- Cpa.g.sc3.259
- Cpa.g.sc688.1
- Cpa.g.sc126.17
- Cpa.g.sc77.71

Protein modification > phosphorylation > TKL protein kinase superfamily > protein kinase (LRR-XIV) (1):
Cpa.g.sc62.155

Protein modification > phosphorylation > TKL protein kinase superfamily > protein kinase (LRR-XV) (3):
- Cpa.g.sc78.22
- Cpa.g.sc70.56
- Cpa.g.sc14.179

Protein modification > phosphorylation > TKL protein kinase superfamily > protein kinase (CrlRLK1) (10):
- Cpa.g.c32448
- Cpa.g.c36792
- Cpa.g.sc1.349
- Cpa.g.sc107.102
- Cpa.g.sc13.298
- Cpa.g.sc14.200
- Cpa.g.sc252.1
- Cpa.g.sc617.4
- Cpa.g.sc86.74
- Cpa.g.sc9.58

Protein modification > phosphorylation > TKL protein kinase superfamily > protein kinase (DUF26) (13):
Cpa.g.sc108.37 Cpa.g.sc254.4 Cpa.g.sc69.83 Cpa.g.sc69.84 Cpa.g.sc75.106 Cpa.g.sc8.243 Cpa.g.sc8.245 Cpa.g.sc81.14 Cpa.g.sc81.18 Cpa.g.sc81.19 Cpa.g.sc81.20 Cpa.g.sc81.21 Cpa.g.sc81.8

Protein modification > phosphorylation > TKL protein kinase superfamily > protein kinase (Extensin) (3):
- Cpa.g.sc131.53
- Cpa.g.sc18.60
- Cpa.g.sc87.65

Protein modification > phosphorylation > TKL protein kinase superfamily > protein kinase (L-lectin) (15):
Cpa.g.sc27.32, Cpa.g.sc85.52, Cpa.g.sc129.10, Cpa.g.sc3.175, Cpa.g.sc174.10, Cpa.g.sc228.2, Cpa.g.sc129.11, Cpa.g.sc12.115, Cpa.g.sc1.436, Cpa.g.sc1805.1, Cpa.g.sc49.42, Cpa.g.sc34.177, Cpa.g.sc110.2, Cpa.g.sc129.9, Cpa.g.sc120.40

Protein modification > phosphorylation > TKL protein kinase superfamily > protein kinase (LRR-II) (8):
- Cpa.g.sc66.123
- Cpa.g.sc70.4
- Cpa.g.sc220.14
- Cpa.g.sc69.77
- Cpa.g.sc37.65
- Cpa.g.sc53.14
- Cpa.g.sc386.3
- Cpa.g.sc199.7

Protein modification > phosphorylation > TKL protein kinase superfamily > protein kinase (LRK10-1-like) (4):
- Cpa.g.sc170.41
- Cpa.g.sc3.474
- Cpa.g.sc5.291
- Cpa.g.sc65.58

Protein modification > phosphorylation > TKL protein kinase superfamily > protein kinase (LysM) (6):
Cpa.g.sc36.97, Cpa.g.sc53.96, Cpa.g.sc171.32, Cpa.g.sc311.8, Cpa.g.sc15.133, Cpa.g.sc65.11

Protein modification > phosphorylation > TKL protein kinase superfamily > protein kinase (PERK) (5):
Cpa.g.sc179.45, Cpa.g.sc23.99, Cpa.g.sc544.1, Cpa.g.sc62.139, Cpa.g.sc69.51

Protein modification > phosphorylation > TKL protein kinase superfamily > protein kinase (RKF3) (3):
Cpa.g.sc9.138, Cpa.g.sc1872.1, Cpa.g.sc64.142

Protein modification > phosphorylation > TKL protein kinase superfamily > G-Lectin protein kinase families (20):
Cpa.g.sc107.87 Cpa.g.sc119.61 Cpa.g.sc12.3 Cpa.g.sc12.4 Cpa.g.sc12.8 Cpa.g.sc21.142 Cpa.g.sc21.144 Cpa.g.sc217.2 Cpa.g.sc27.166 Cpa.g.sc27.167 Cpa.g.sc27.171 Cpa.g.sc27.179 Cpa.g.sc2911.1 Cpa.g.sc34.50 Cpa.g.sc34.57 Cpa.g.sc42.136 Cpa.g.sc56.43 Cpa.g.sc66.110 Cpa.g.sc75.69 Cpa.g.sc92.26

Protein modification > phosphorylation > TKL protein kinase superfamily > protein kinase (WAK/WAKL) (11):
- Cpa.g.sc1461.2
- Cpa.g.sc19.265
- Cpa.g.sc19.266
- Cpa.g.sc48.129
- Cpa.g.sc15.61
- Cpa.g.sc106.110
- Cpa.g.sc64.26
- Cpa.g.sc5.119
- Cpa.g.sc64.160
- Cpa.g.sc33.163
- Cpa.g.sc64.161

Protein modification > phosphorylation > TKL protein kinase superfamily > protein kinase (Crinkly-like) (6):
Cpa.g.sc102.4, Cpa.g.sc112.9, Cpa.g.sc177.22, Cpa.g.sc19.172, Cpa.g.sc53.67, Cpa.g.sc9.282

Protein modification > phosphorylation > TKL protein kinase superfamily > protein kinase (C-Lectin) (1):
Cpa.g.sc41.17

Protein modification > phosphorylation > TKL protein kinase superfamily > URK kinase families (3):
- Cpa.g.c30749
- Cpa.g.sc103.27
- Cpa.g.sc140.42

Protein modification > phosphorylation > TKL protein kinase superfamily > protein kinase (LRR-III) (23):
Cpa.g.sc106.88 Cpa.g.sc115.23 Cpa.g.sc116.64 Cpa.g.sc122.25 Cpa.g.sc13.266 Cpa.g.sc148.7 Cpa.g.sc166.36 Cpa.g.sc176.29 Cpa.g.sc19.118 Cpa.g.sc2.107 Cpa.g.sc23.170 Cpa.g.sc25.145 Cpa.g.sc28.11 Cpa.g.sc3.371 Cpa.g.sc4.22 Cpa.g.sc43.22 Cpa.g.sc5.100 Cpa.g.sc5.235 Cpa.g.sc6.100 Cpa.g.sc65.54 Cpa.g.sc72.62 Cpa.g.sc8.184 Cpa.g.sc85.116

Protein modification > phosphorylation > TKL protein kinase superfamily > protein kinase (MAP3K-RAF) (29):
Cpa.g.c26638.4 Cpa.g.sc124.40 Cpa.g.sc124.53 Cpa.g.sc128.50 Cpa.g.sc148.10 Cpa.g.sc148.11 Cpa.g.sc158.8 Cpa.g.sc159.21 Cpa.g.sc20.127 Cpa.g.sc250.15 Cpa.g.sc27.34 Cpa.g.sc3.411 Cpa.g.sc34.25 Cpa.g.sc34.29 Cpa.g.sc41.67 Cpa.g.sc46.87 Cpa.g.sc49.35 Cpa.g.sc5.78 Cpa.g.sc52.167 Cpa.g.sc58.62 Cpa.g.sc59.95 Cpa.g.sc6.324 Cpa.g.sc69.26 Cpa.g.sc74.73 Cpa.g.sc75.62
Cpa.g.sc8.179 Cpa.g.sc9.52 Cpa.g.sc95.68 Cpa.g.sc97.92

Protein modification > phosphorylation > TKL protein kinase superfamily > MLK protein kinase families (4):
- Cpa.g.sc217.9
- Cpa.g.sc37.35
- Cpa.g.sc938.2
- Cpa.g.sc122.29

Protein modification > phosphorylation > TKL protein kinase superfamily > protein kinase (PERK-related) (3):
Cpa.g.sc131.45, Cpa.g.sc64.22, Cpa.g.sc40.82

Protein modification > phosphorylation > TKL protein kinase superfamily > receptor-like protein kinase (RLCK-II) (1):
- Cpa.g.sc0.109

Protein modification > phosphorylation > TKL protein kinase superfamily > receptor-like protein kinase (RLCK-IV) (2):
Cpa.g.sc11.32 Cpa.g.sc112.63

Protein modification > phosphorylation > TKL protein kinase superfamily > receptor-like protein kinase (RLCK-V) (6):
Cpa.g.sc146.30 Cpa.g.sc184.19 Cpa.g.sc21.178 Cpa.g.sc50.97 Cpa.g.sc62.146 Cpa.g.sc801.4

Protein modification > phosphorylation > TKL protein kinase superfamily > receptor-like protein kinase (RLCK-VI) (9):
- Cpa.g.sc116.32
- Cpa.g.sc16.81
- Cpa.g.sc26.301
- Cpa.g.sc2692.2
- Cpa.g.sc37.139
- Cpa.g.sc523.3
- Cpa.g.sc55.14
- Cpa.g.sc84.122
- Cpa.g.sc95.77

Protein modification > phosphorylation > TKL protein kinase superfamily > RLCK-VII receptor-like protein kinase families (31):
- Cpa.g.sc34.216
- Cpa.g.sc39.50
- Cpa.g.sc46.36
- Cpa.g.sc258.2
- Cpa.g.sc53.102
- Cpa.g.sc99.58
- Cpa.g.sc119.34
- Cpa.g.sc20.220
- Cpa.g.sc16.130
- Cpa.g.sc76.9
- Cpa.g.sc0.28
- Cpa.g.sc5.258
- Cpa.g.sc81.138
- Cpa.g.sc139.22
- Cpa.g.sc70.109
- Cpa.g.sc183.25
- Cpa.g.sc26.183
- Cpa.g.sc188.1
- Cpa.g.sc5.275
- Cpa.g.sc1.411
- Cpa.g.sc1732.2
- Cpa.g.sc81.139
- Cpa.g.sc578.1
- Cpa.g.sc97.32
- Cpa.g.sc207.19
- Cpa.g.sc26.184
- Cpa.g.sc14.42
- Cpa.g.sc6.345
- Cpa.g.sc114.61
- Cpa.g.sc8.164
- Cpa.g.sc17.226

Protein modification > phosphorylation > TKL protein kinase superfamily > RLCK-VIII receptor-like protein kinase families (3):
Cpa.g.sc146.31, Cpa.g.sc519.5, Cpa.g.sc65.8

Protein modification > phosphorylation > TKL protein kinase superfamily > RLCK-IX receptor-like protein kinase families (12):
Cpa.g.sc16.136, Cpa.g.sc176.28, Cpa.g.sc7.154, Cpa.g.sc139.31, Cpa.g.sc115.25, Cpa.g.sc28.131, Cpa.g.sc11.7, Cpa.g.sc66.111, Cpa.g.sc13.270, Cpa.g.sc107.75, Cpa.g.sc25.84, Cpa.g.sc148.9

Protein modification > phosphorylation > TKL protein kinase superfamily > protein kinase (LRR-IV) (3):
Cpa.g.sc3.281 Cpa.g.sc29.92 Cpa.g.sc2228.3

Protein modification > phosphorylation > TKL protein kinase superfamily > receptor-like protein kinase (RLCK-X) (2):
Cpa.g.sc532.2, Cpa.g.sc10.117

Protein modification > phosphorylation > TKL protein kinase superfamily > receptor-like protein kinase (RLCK-XI) (2):
Cpa.g.c40487, Cpa.g.sc18.157

Protein modification > phosphorylation > TKL protein kinase superfamily > receptor-like protein kinase (RLCK-XII) (7):
Cpa.g.sc18.242, Cpa.g.sc26.215, Cpa.g.sc56.77, Cpa.g.c31534, Cpa.g.sc6.418, Cpa.g.sc74.41, Cpa.g.sc112.96

Protein modification > phosphorylation > TKL protein kinase superfamily > receptor-like protein kinase (RLCK-XV) (2):
Cpa.g.sc4.182 Cpa.g.sc95.78

Protein modification > phosphorylation > TKL protein kinase superfamily > receptor-like protein kinase (RLCK-Os) (1):
- Cpa.g.sc95.45

Protein modification > phosphorylation > TKL protein kinase superfamily > protein kinase (LRR-V) (6):
- Cpa.g.sc34.117
- Cpa.g.sc229.16
- Cpa.g.sc85.86
- Cpa.g.sc152.51
- Cpa.g.sc10.13
- Cpa.g.sc27.94

Protein modification > phosphorylation > TKL protein kinase superfamily > LRR-VI protein kinase families (9):
- Cpa.g.sc161.23
- Cpa.g.sc19.143
- Cpa.g.sc54.61
- Cpa.g.sc13.146
- Cpa.g.sc130.2
- Cpa.g.sc7.79
- Cpa.g.sc183.21
- Cpa.g.sc202.8
- Cpa.g.sc2.392

Protein modification > phosphorylation > TKL protein kinase superfamily > protein kinase (LRR-VII) (6):
- Cpa.g.sc1348.2
- Cpa.g.sc140.25
- Cpa.g.sc19.54
- Cpa.g.sc29.57
- Cpa.g.sc6.224
- Cpa.g.sc7.85

Protein modification > phosphorylation > TKL protein kinase superfamily > LRR-VIII protein kinase families (9):
- Cpa.g.sc124.16
- Cpa.g.sc124.19
- Cpa.g.sc17.28
- Cpa.g.sc2.270
- Cpa.g.sc31.101
- Cpa.g.sc748.4
- Cpa.g.sc77.35
- Cpa.g.sc77.40
- Cpa.g.sc77.43

Protein modification > phosphorylation > TKL protein kinase superfamily > protein kinase (LRR-IX) (5):
Cpa.g.sc104.33 Cpa.g.sc116.87 Cpa.g.sc157.31 Cpa.g.sc2.144 Cpa.g.sc754.2

Identifier: 18.4.1
Parent bin: Protein modification > phosphorylation
Child terms with annotated genes: Protein modification > phosphorylation > TKL protein kinase superfamily > protein kinase (LRR-I) (5); Protein modification > phosphorylation > TKL protein kinase superfamily > LRR-X protein kinase families (10); Protein modification > phosphorylation > TKL protein kinase superfamily > protein kinase (LRR-XI) (21); Protein modification > phosphorylation > TKL protein kinase superfamily > protein kinase (LRR-XII) (11); Protein modification > phosphorylation > TKL protein kinase superfamily > LRR-XIII protein kinase families (4); Protein modification > phosphorylation > TKL protein kinase superfamily > protein kinase (LRR-XIV) (1); Protein modification > phosphorylation > TKL protein kinase superfamily > protein kinase (LRR-XV) (3); Protein modification > phosphorylation > TKL protein kinase superfamily > protein kinase (CrlRLK1) (10); Protein modification > phosphorylation > TKL protein kinase superfamily > protein kinase (DUF26) (13); Protein modification > phosphorylation > TKL protein kinase superfamily > protein kinase (Extensin) (3); Protein modification > phosphorylation > TKL protein kinase superfamily > protein kinase (L-lectin) (15); Protein modification > phosphorylation > TKL protein kinase superfamily > protein kinase (LRR-II) (8); Protein modification > phosphorylation > TKL protein kinase superfamily > protein kinase (LRK10-1-like) (4); Protein modification > phosphorylation > TKL protein kinase superfamily > protein kinase (LysM) (6); Protein modification > phosphorylation > TKL protein kinase superfamily > protein kinase (PERK) (5); Protein modification > phosphorylation > TKL protein kinase superfamily > protein kinase (RKF3) (3); Protein modification > phosphorylation > TKL protein kinase superfamily > G-Lectin protein kinase families (20); Protein modification > phosphorylation > TKL protein kinase superfamily > protein kinase (WAK/WAKL) (11); Protein modification > phosphorylation > TKL protein kinase superfamily > protein kinase (Crinkly-like) (6); Protein modification > phosphorylation > TKL protein kinase superfamily > protein kinase (C-Lectin) (1); Protein modification > phosphorylation > TKL protein kinase superfamily > URK kinase families (3); Protein modification > phosphorylation > TKL protein kinase superfamily > protein kinase (LRR-III) (23); Protein modification > phosphorylation > TKL protein kinase superfamily > protein kinase (MAP3K-RAF) (29); Protein modification > phosphorylation > TKL protein kinase superfamily > MLK protein kinase families (4); Protein modification > phosphorylation > TKL protein kinase superfamily > protein kinase (PERK-related) (3); Protein modification > phosphorylation > TKL protein kinase superfamily > receptor-like protein kinase (RLCK-II) (1); Protein modification > phosphorylation > TKL protein kinase superfamily > receptor-like protein kinase (RLCK-IV) (2); Protein modification > phosphorylation > TKL protein kinase superfamily > receptor-like protein kinase (RLCK-V) (6); Protein modification > phosphorylation > TKL protein kinase superfamily > receptor-like protein kinase (RLCK-VI) (9); Protein modification > phosphorylation > TKL protein kinase superfamily > RLCK-VII receptor-like protein kinase families (31); Protein modification > phosphorylation > TKL protein kinase superfamily > RLCK-VIII receptor-like protein kinase families (3); Protein modification > phosphorylation > TKL protein kinase superfamily > RLCK-IX receptor-like protein kinase families (12); Protein modification > phosphorylation > TKL protein kinase superfamily > protein kinase (LRR-IV) (3); Protein modification > phosphorylation > TKL protein kinase superfamily > receptor-like protein kinase (RLCK-X) (2); Protein modification > phosphorylation > TKL protein kinase superfamily > receptor-like protein kinase (RLCK-XI) (2); Protein modification > phosphorylation > TKL protein kinase superfamily > receptor-like protein kinase (RLCK-XII) (7); Protein modification > phosphorylation > TKL protein kinase superfamily > receptor-like protein kinase (RLCK-XV) (2); Protein modification > phosphorylation > TKL protein kinase superfamily > receptor-like protein kinase (RLCK-Os) (1); Protein modification > phosphorylation > TKL protein kinase superfamily > protein kinase (LRR-V) (6); Protein modification > phosphorylation > TKL protein kinase superfamily > LRR-VI protein kinase families (9); Protein modification > phosphorylation > TKL protein kinase superfamily > protein kinase (LRR-VII) (6); Protein modification > phosphorylation > TKL protein kinase superfamily > LRR-VIII protein kinase families (9); Protein modification > phosphorylation > TKL protein kinase superfamily > protein kinase (LRR-IX) (5)
